Organism: Melopsittacus undulatus. Proteins placed by automatic annotation (unreviewed entries).

Sub-pathway: alpha-D-mannose 1-phosphate from D-fructose 6-phosphate
Step 1 of 2: mannose-6-phosphate isomerase (EC 5.3.1.8). Genes: LOC101879180 (A0A8C6JQ72)
  D-mannose 6-phosphate = D-fructose 6-phosphate [RHEA:12356]
Step 2 of 2: phosphomannomutase (EC 5.4.2.8). Genes: LOC101872684 (A0A8C6J1E6)
  alpha-D-mannose 1-phosphate = D-mannose 6-phosphate [RHEA:11140]

Pathway: GDP-alpha-D-mannose biosynthesis (nucleotide-sugar biosynthesis) in Melopsittacus undulatus.
